Acetoin degradation in Rugosimonospora africana

Class: Ketone degradation. Proteins placed by automatic annotation (unreviewed entries).

Other members. Genes: Raf01_19350 (A0A8J3QQS7)
